Organism: Mus musculus
Source: Rat Genome Database disease ontology annotations
Evidence codes: ISO sequence orthology

Genes annotated directly (1):
- Spg11 (SPG11, spatacsin vesicle trafficking associated): ISO from OMIM; ISO from ClinVar PMID:16199547

Disease: Charcot-Marie-Tooth disease axonal type 2X
A Charcot-Marie-Tooth disease type 2 that has material basis in homozygous or compound heterozygous mutation in the SPG11 gene on chromosome 15q21.
Identifier: DOID:0110176
Synonyms: Charcot-Marie-Tooth disease, autosomal recessive, type 2X; Charcot-Marie-Tooth disease, axonal, autosomal recessive, type 2X; CHARCOT-MARIE-TOOTH NEUROPATHY, TYPE 2X; CMT2X
Parent terms: is a Charcot-Marie-Tooth disease type 2; is a autosomal recessive disease
